# Viral life cycle - HIV-1 - Acanthamoeba castellanii
KEGG pathway acan03250
Organism: Acanthamoeba castellanii (Eukaryotes > Protists > Amoebozoa > Acanthamoeba)
The steps and any description are KEGG's general ones. This genome's genes are matched to them by orthology.
Class: Genetic Information Processing > Information processing in viruses

Genes:
* ACA1_113490: hypothetical protein [K22544; EC 3.1.5.-]
* ACA1_324740: HD domain containing protein [K22544; EC 3.1.5.-]
* ACA1_192580: Fbox domain containing protein [K11648]
* ACA1_075270: RNA recognition domain containing protein [K14398]
* ACA1_219720: bromodomain domain containing protein [K06062; EC 2.3.1.48]
* ACA1_260520: Bromodomain containing protein [K06062; EC 2.3.1.48]
* ACA1_369550: hypothetical protein [K15183]
* ACA1_155500: Cofactor of BRCA1 (COBRA1) [K15180]
* ACA1_260140: endonuclease III, putative [K15181]
* ACA1_053640: Transcription elongation factor, putative [K15172]
* ACA1_042330: Fbox domain containing protein [K07936]
* ACA1_042670: RAN2 small Ras GTP-binding nuclear protein, putative [K07936]
* ACA1_095600: ran small gtpase family protein [K07936]
* ACA1_095610: GTPbinding protein [K07936]
* ACA1_096420: GTPbinding nuclear protein Ran, putative [K07936]
* ACA1_260190: ran, putative [K07936]
* ACA1_400260: ranlike small GTPase [K07936]
* ACA1_234230: peptidase, S8/S53 subfamily protein [K01349; EC 3.4.21.75]
* ACA1_070580: Vps23 domain containing protein [K12183]
* ACA1_377960: hypothetical protein [K12183]
* ACA1_048130: charged multivesicular body protein, putative [K12195]
* ACA1_063700: Vacuolarsorting protein SNF7, putative [K12194]
* ACA1_040840: programmed cell death 6 interacting protein, putative [K12200]
* ACA1_071690: vacuolar protein sorting factor 4, putative [K12196]
* ACA1_392150: ATPase, AAA domain containing protein [K12196]
